Organism: Oryza alta
Source: MapMan bin assignment (PLAZA 5.0)

Genes assigned to this bin (2):
- GWHGAZTO032466
- GWHGAZTO081519

MapMan bin: Carbohydrate metabolism > nucleotide sugar biosynthesis > GDP-D-mannose biosynthesis > GDP-D-mannose pyrophosphohydrolase (NUDT9)
Identifier: 3.13.1.3
Parent bin: Carbohydrate metabolism > nucleotide sugar biosynthesis > GDP-D-mannose biosynthesis
